MapMan bin: Protein translocation > chloroplast > inner envelope TIC translocation system > redox regulon complex > component Tic55
Species: Beta vulgaris subsp. vulgaris
Database: MapMan bin assignment (MapMan store resource 534)
Identifier: 23.1.3.5.2
Parent bin: Protein translocation > chloroplast > inner envelope TIC translocation system > redox regulon complex

Genes assigned to this bin (1):
- bv2_044830_gkdo
